Pathway: Riboflavin metabolism - Prevotella nigrescens
KEGG pathway pni00740
Organism: Prevotella nigrescens (Prokaryotes > Bacteria > Bacteroidota > Prevotella)
Genes are placed on KEGG's reference pathway by orthology. The organism may not use every step.
Class: Metabolism > Metabolism of cofactors and vitamins

Riboflavin biosynthesis, plants and bacteria, GTP => riboflavin/FMN/FAD (module M00125, partly present):
1. GTP => 2,5-Diamino-6-(5-phospho-D-ribosylamino)pyrimidin-4(3H)-one. GTP + 4 H2O <=> Formate + 2,5-Diamino-6-(5-phospho-D-ribosylamino)pyrimidin-4(3H)-one + 2 Orthophosphate (R00425, EC 3.5.4.25). Catalysed by GTP cyclohydrolase II: ribA (J5A59_05270); 3,4-dihydroxy 2-butanone 4-phosphate synthase / GTP cyclohydrolase II: ribA (J5A59_05270), J5A59_06775.
2. 2,5-Diamino-6-(5-phospho-D-ribosylamino)pyrimidin-4(3H)-one => 5-Amino-6-(5'-phosphoribosylamino)uracil. 2,5-Diamino-6-(5-phospho-D-ribosylamino)pyrimidin-4(3H)-one + H2O <=> 5-Amino-6-(5'-phosphoribosylamino)uracil + Ammonia (R03459, EC 3.5.4.26). Catalysed by diaminohydroxyphosphoribosylaminopyrimidine deaminase / 5-amino-6-(5-phosphoribosylamino)uracil reductase: ribD (J5A59_03160).
3. 5-Amino-6-(5'-phosphoribosylamino)uracil => 5-Amino-6-(5'-phospho-D-ribitylamino)uracil. 5-Amino-6-(5'-phospho-D-ribitylamino)uracil + NADP+ <=> 5-Amino-6-(5'-phosphoribosylamino)uracil + NADPH + H+ (R03458, EC 1.1.1.193). Catalysed by diaminohydroxyphosphoribosylaminopyrimidine deaminase / 5-amino-6-(5-phosphoribosylamino)uracil reductase: ribD.
4. 5-Amino-6-(5'-phospho-D-ribitylamino)uracil => 5-Amino-6-(1-D-ribitylamino)uracil. Reaction R07280. No gene is listed for this step.
5. New starting compound: D-Ribulose 5-phosphate => L-3,4-Dihydroxybutan-2-one 4-phosphate. D-Ribulose 5-phosphate <=> L-3,4-Dihydroxybutan-2-one 4-phosphate + Formate (R07281, EC 4.1.99.12). Catalysed by 3,4-dihydroxy 2-butanone 4-phosphate synthase / GTP cyclohydrolase II: ribA, J5A59_06775.
6. 5-Amino-6-(1-D-ribitylamino)uracil + L-3,4-Dihydroxybutan-2-one 4-phosphate => 6,7-Dimethyl-8-(D-ribityl)lumazine. 5-Amino-6-(1-D-ribitylamino)uracil + L-3,4-Dihydroxybutan-2-one 4-phosphate <=> 6,7-Dimethyl-8-(D-ribityl)lumazine + 2 H2O + Orthophosphate (R04457, EC 2.5.1.78). Catalysed by 6,7-dimethyl-8-ribityllumazine synthase: J5A59_01460.
7. 6,7-Dimethyl-8-(D-ribityl)lumazine => Riboflavin. 2 6,7-Dimethyl-8-(D-ribityl)lumazine <=> Riboflavin + 5-Amino-6-(1-D-ribitylamino)uracil (R00066, EC 2.5.1.9). Catalysed by riboflavin synthase: J5A59_08785.
8. Riboflavin => FMN. ATP + Riboflavin <=> ADP + FMN (R00549, EC 2.7.1.26). Catalysed by riboflavin kinase / FMN adenylyltransferase: J5A59_05410.
9. FMN => FAD. ATP + FMN <=> Diphosphate + FAD (R00161, EC 2.7.7.2). Catalysed by riboflavin kinase / FMN adenylyltransferase: J5A59_05410.

Compounds on the reference map, across all species:
FAD; GTP; FMN; D-Ribulose 5-phosphate; Dimethylallyl diphosphate; Riboflavin; Ribitol; Reduced riboflavin; 5-Amino-6-(5'-phosphoribosylamino)uracil; 2,5-Diamino-6-(5-phospho-D-ribosylamino)pyrimidin-4(3H)-one; FADH2; Prenol; Lumichrome; Reduced FMN; Dimethylbenzimidazole; 6,7-Dimethyl-8-(D-ribityl)lumazine; 5-Amino-6-(5'-phospho-D-ribitylamino)uracil; 5-Amino-6-(1-D-ribitylamino)uracil; 7-Hydroxy-6-methyl-8-ribityllumazine; L-3,4-Dihydroxybutan-2-one 4-phosphate; 2-Amino-5-formylamino-6-(5-phospho-D-ribosylamino)pyrimidin-4(3H)-one; 2,5-Diamino-6-(5-phospho-D-ribitylamino)pyrimidin-4(3H)-one; Dimethylallyl phosphate; Prenylated FMNH2

Related pathways:
* Pentose phosphate pathway; Pentose and glucuronate interconversions; Purine metabolism; Porphyrin metabolism; Terpenoid backbone biosynthesis
